MapMan bin: Cell cycle organisation > mitosis and meiosis > meiotic recombination > meiotic crossover > class II interference-insensitive crossover pathway > MUS81-independent pathway
Species: Asparagus officinalis
Database: MapMan bin assignment (PLAZA 5.0)
Identifier: 13.3.5.5.2.2
Parent bin: Cell cycle organisation > mitosis and meiosis > meiotic recombination > meiotic crossover > class II interference-insensitive crossover pathway
Child terms with annotated genes: Cell cycle organisation > mitosis and meiosis > meiotic recombination > meiotic crossover > class II interference-insensitive crossover pathway > MUS81-independent pathway > endonuclease (FAN1) (1); Cell cycle organisation > mitosis and meiosis > meiotic recombination > meiotic crossover > class II interference-insensitive crossover pathway > MUS81-independent pathway > meiotic crossover formation factor (FANCD2) (1); Cell cycle organisation > mitosis and meiosis > meiotic recombination > meiotic crossover > class II interference-insensitive crossover pathway > MUS81-independent pathway > crosslink repair helicase (HRQ1) (1)

Cell cycle organisation > mitosis and meiosis > meiotic recombination > meiotic crossover > class II interference-insensitive crossover pathway > MUS81-independent pathway > endonuclease (FAN1) (1):
- evm.TU.AsparagusV1_02.942.V1.1

Cell cycle organisation > mitosis and meiosis > meiotic recombination > meiotic crossover > class II interference-insensitive crossover pathway > MUS81-independent pathway > meiotic crossover formation factor (FANCD2) (1):
evm.TU.AsparagusV1_06.1871.V1.1

Cell cycle organisation > mitosis and meiosis > meiotic recombination > meiotic crossover > class II interference-insensitive crossover pathway > MUS81-independent pathway > crosslink repair helicase (HRQ1) (1):
evm.TU.AsparagusV1_08.1970.V1.1
